Pathway: ABC transporters - Listeria ivanovii subsp. ivanovii PAM 55
KEGG pathway liv02010
Organism: Listeria ivanovii subsp. ivanovii PAM 55 (Prokaryotes > Bacteria > Bacilli > Listeria)
Derived from the reference map by orthology, which does not show that the pathway is active here.
Class: Environmental Information Processing > Membrane transport

[Interactions and regulation (reference wiring, genes placed by orthology)]
* Orthophosphate is linked to the complex of LIV_2405 [pstB]/LIV_2406 [pstB] + LIV_2407 [pstA] + LIV_2408 [pstC] + LIV_2409 [pstS] (relation type not given).
* L-Glutamine is linked to the complex of LIV_0784 [glnQ] + LIV_0783 [glnH] (relation type not given).
* Teichoic acid is linked to the complex of LIV_1020 [tagH] + LIV_1019 [tagG] (relation type not given).
* Hemine is linked to the complex of LIV_0751 [hrtA]/LIV_2283 [hrtA] + LIV_0750 [hrtB]/LIV_2282 [hrtB] (relation type not given).
* Spermidine/Putrescine is linked to the complex of LIV_0738 [potA] + LIV_0739 [potB] + LIV_0740 [potC] + LIV_0741 [potD] (relation type not given).
* Molybdate is linked to the complex of LIV_0984 [modC] + LIV_0985 [modB] + LIV_0986 [modA] (relation type not given).
* Bacitracin is linked to the complex of LIV_1723 [bceA]/LIV_2105 [bceA] + LIV_1722 [bceB]/LIV_2106 [bceB] (relation type not given).
* L-Arginine/L-Lysine/L-Histidine is linked to the complex of arpJ + LIV_2237 [artR] (relation type not given).
* Maltose/Maltodextrin is linked to LIV_0255 [msmX] (relation type not given).
* Betaine/Choline/L-Proline is linked to the complex of gbuA + gbuB + gbuC (relation type not given).
* Betaine/Choline/L-Proline is linked to the complex of opuCA/LIV_1380 [opuA] + opuCD/opuCB/LIV_1381 [opuC] + opuCC/LIV_1381 [opuC] (relation type not given).
* Galactose oligosaccharide/Cyclomaltodextrin/Maltodextrin is linked to the complex of LIV_0255 [msmX] + LIV_0234 [ganQ]/LIV_2115 [ganQ] + LIV_0233 [ganP]/LIV_2116 [ganP] + LIV_0232 [cycB]/LIV_2117 [cycB] (relation type not given).
* Melibiose/Raffinose/Isomaltotriose is linked to LIV_0255 [msmX] (relation type not given).
* Mannitol/D-Sorbitol is linked to LIV_0255 [msmX] (relation type not given).
* D-Methionine is linked to the complex of LIV_0261 [metN]/LIV_2325 [metN] + LIV_0260 [metI]/LIV_2324 [metI] + LIV_0262 [metQ]/LIV_2323 [metQ] (relation type not given).
* Sucrose/Maltose/alpha,alpha-Trehalose is linked to LIV_0255 [msmX] (relation type not given).
* Aldotetraouronic acid is linked to the complex of LIV_1989 [lplC] + LIV_1990 [lplB] + LIV_1988 [lplA] (relation type not given).
* Oligopeptide is linked to the complex of LIV_2179 [oppF] + LIV_2180 [oppD] + LIV_2181 [oppC] + LIV_2182 [oppB] + LIV_0131 [oppA]/LIV_2183 [oppA] (relation type not given).
* Cellobiose is linked to LIV_0255 [msmX] (relation type not given).
* alpha-1,5-L-Arabinobiose/alpha-1,5-L-Arabinotriose/alpha-1,5-L-Arabinotetraose is linked to LIV_0255 [msmX] (relation type not given).
* Chitobiose is linked to LIV_0255 [msmX] (relation type not given).
* Manganese is linked to the complex of LIV_1825 [mntA] + LIV_1824 [mntB] + LIV_1823 [mntC] (relation type not given).
* D-Glucose/D-Mannose is linked to LIV_0255 [msmX] (relation type not given).
* Adenosine/Inosine/Uridine is linked to the complex of tcsA + LIV_1342 [nupC] + LIV_1340 [nupA] + LIV_1341 [nupB] (relation type not given).
* Zinc cation is linked to the complex of zurA/LIV_0123 [znuC] + zurM/LIV_0124 [znuB] + LIV_0122 [znuA]/LIV_1646 [znuA] (relation type not given).
* Cobalt ion is linked to the complex of cbiQ + LIV_1135 [cbiM] + LIV_1138 [cbiO] + LIV_1136 [cbiN] (relation type not given).
* Nickel is linked to the complex of cbiQ + LIV_1135 [cbiM] + LIV_1138 [cbiO] (relation type not given).
* Biotin is linked to LIV_0529 [bioY] (relation type not given).
* Biotin is linked to the complex of LIV_2510 [ecfT]/LIV_2545 [ecfT]/LIV_2739 [ecfT] + LIV_2512 [ecfA1]/LIV_2738 [ecfA1] + LIV_0529 [bioY] + LIV_2511 [ecfA2]/LIV_2737 [ecfA2] (relation type not given).

[Genes]
* LIV_0986: Putative molybdate ABC transporter binding protein [K02020]
* LIV_0985: Putative molybdenum ABC transporters (permease) [K02018]
* LIV_0984: Putative ABC transporter, ATP-binding protein [K02017; EC 7.3.2.5]
* LIV_0741: Putative spermidine/putrescine-binding protein [K11069]
* LIV_0740: Putative spermidine/putrescine ABC transporter,permease protein [K11070]
* LIV_0739: Putative spermidine/putrescine ABC transporter,permease protein [K11071]
* LIV_0738: Putative spermidine/putrescine ABC transporter,ATP-binding protein [K11072; EC 7.6.2.11]
* gbuC (LIV_0961): Putative glycine betaine ABC transporters (glycine betaine-binding protein) [K02002]
* gbuB (LIV_0960): Putative glycine betaine ABC transporters (permease) [K02001]
* gbuA (LIV_0959): Putative glycine betaine ABC transporter (ATP-binding protein) [K02000; EC 7.6.2.9]
* LIV_1381: Putative glycine betaine/carnitine/choline ABC transporter (membrane protein) [K05845, K05846]
* opuCC (LIV_1385): Putative glycine betaine/carnitine/choline ABC transporter (osmoprotectant-binding protein) [K05845]
* opuCD (LIV_1384): Putative betaine/carnitine/choline ABC transporter (membrane protein) [K05846]
* opuCB (LIV_1386): Putative glycine betaine/carnitine/choline ABC transporter (membrane protein) [K05846]
* LIV_1380: Putative glycine betaine/carnitine/choline ABC transporter (ATP-binding protein) [K05847; EC 7.6.2.9]
* opuCA (LIV_1387): Putative glycine betaine/carnitine/choline ABC transporter (ATP-binding protein) [K05847; EC 7.6.2.9]
* LIV_0255: Putative sugar ABC transporter, ATP-binding protein [K10112; EC 7.5.2.-]
* LIV_0232: Putative maltose-maltodextrin ABC transporter (binding protein) [K15770]
* LIV_2117: Putative maltose/maltodextrin ABC-transporter (binding protein) [K15770]
* LIV_0233: Putative maltose-maltodextrin ABC transporter (permease) [K15771]
* LIV_2116: Putative maltodextrin ABC-transport system (permease) [K15771]
* LIV_0234: Putative maltose-maltodextrin ABC transporter (permease) [K15772]
* LIV_2115: Putative maltodextrin ABC-transport system (permease) [K15772]
* LIV_1988: Putative sugar-binding lipoprotein [K17318]
* LIV_1990: Putative transport system integral membrane protein [K17319]
* LIV_1989: Putative ABC transporter, permease protein [K17320]
* tcsA (LIV_1339): Putative CD4+ T cell-stimulating antigen,lipoprotein [K07335]
* LIV_1341: Putative ABC transporter (permease protein) [K23535]
* LIV_1342: Putative sugar ABC transporter, permease protein [K23536]
* LIV_1340: Putative sugar ABC transporter, ATP-binding protein [K23537]
* LIV_2409: Putative phosphate ABC transporter (binding protein) [K02040]
* LIV_2408: Putative phosphate ABC transporter (permease protein) [K02037]
* LIV_2407: Putative phosphate ABC transporter (permease protein) [K02038]
* LIV_2405: Putative phosphate ABC transporter (ATP-binding protein) [K02036; EC 7.3.2.1]
* LIV_2406: Putative phosphate ABC transporter (ATP-binding protein) [K02036; EC 7.3.2.1]
* LIV_0783: Putative Glutamine ABC transporter (binding and transport protein) [K10036, K10037]
* LIV_0784: Putative amino acid ABC transporter, ATP-binding protein [K10038; EC 7.4.2.1]
* arpJ (LIV_2236): Putative amino acid ABC transporter, permease protein [K17077, K23059]
* LIV_2237: Putative amino acid ABC transporter (ATP-binding protein) [K23060; EC 7.4.2.1]
* LIV_0262: Putative lipoprotein [K02073]
* LIV_2323: Putative conserved lipoprotein (putative ABC transporter binding protein) [K02073]
* LIV_0260: Putative ABC transporter permease protein [K02072]
* LIV_2324: Putative ABC transporter, permease protein [K02072]
* LIV_0261: Putative ABC transporter (ATP-binding protein) [K02071]
* LIV_2325: Putative ABC transporter (ATP-binding protein) [K02071]
* LIV_0131: Putative dipeptide ABC transporter (binding protein) [K15580]
* LIV_2183: Putative pheromone ABC transporter (binding protein) [K15580]
* LIV_2182: Putative oligopeptide ABC transporter (permease) [K15581]
* LIV_2181: Putative oligopeptide ABC transporter (permease) [K15582]
* LIV_2180: Putative oligopeptide ABC transporter (ATP-binding protein) [K15583]
* LIV_2179: Putative oligopeptide ABC transporter (ATP-binding protein) [K10823]
* LIV_1823: Putative adhesion binding protein and lipoprotein with multiple specificity for metal cations (ABC transporter) [K19975]
* LIV_1824: Putative metal cations ABC transporter (permease protein) [K19976]
* LIV_1825: Putative metal cations ABC transporter,ATP-binding protein [K19973; EC 7.2.2.5]
* LIV_0122: Putative high-affinity zinc ABC transporter (Zn(II)-binding lipoprotein) [K09815]
* LIV_1646: Putative ABC transporter and adhesion protein [K09815]
* LIV_0124: Putative high-affinity zinc ABC transporter (membrane protein) [K09816]
* zurM (LIV_1404): Putative metal (zinc) transport protein (ABC transporter, permease protein) [K09816]
* LIV_0123: Putative high-affinity zinc ABC transporter (ATP-binding protein) [K09817; EC 7.2.2.20]
* zurA (LIV_1405): Putative metal (zinc) transport protein(ABC transporter, ATP-binding protein) [K09817; EC 7.2.2.20]
* LIV_1136: Putative cobalt transport protein CbiN [K02009]
* LIV_1135: Putative cobalamin biosynthesis protein M [K02007]
* cbiQ (LIV_1137): Putative cobalt transport protein Q [K02008]
* LIV_1138: Putative cobalt transport ATP-binding protein CbiO [K02006]
* LIV_0529: Putative protein involved in biotin metabolism (BioY) [K03523]
* LIV_2510: Putative YbaF protein [K16785]
* LIV_2545: Putative YbaF protein [K16785]
* LIV_2739: Putative unknown protein [K16785]
* LIV_2512: Putative ABC transporter (ATP-binding protein) [K16786; EC 7.-.-.-]
* LIV_2738: Putative ABC transporter (ATP-binding protein) [K16786; EC 7.-.-.-]
* LIV_2511: Putative ABC transporter (ATP-binding protein) [K16787; EC 7.-.-.-]
* LIV_2737: Putative ABC transporter (ATP-binding protein) [K16787; EC 7.-.-.-]
* LIV_0932: similar to putative Streptococcus agalactiae CylB protein [K11051]
* LIV_0931: Putative antibiotic ABC transporter, ATP-binding protein [K11050]
* LIV_1019: Putative teichoic acid translocation permease protein TagG [K09692]
* LIV_1020: Putative teichoic acid translocation ATP-binding protein TagH (ABC transporter) [K09693; EC 7.5.2.4]
* LIV_0750: Conserved hypothetical protein [K09813]
* LIV_2282: Putative ABC-transporter transmembrane subunit [K09813]
* LIV_0751: Putative ABC transporter, ATP-binding protein [K09814; EC 7.6.2.-]
* LIV_2283: Putative ABC-transporter ATP binding protein [K09814; EC 7.6.2.-]
* LIV_1722: Putative ABC transporter (permease) [K11632]
* LIV_2106: Putative ABC transporter (permease) [K11632]
* LIV_1723: Putative ABC transporter (ATP-binding protein) [K11631]
* LIV_2105: Putative ABC transporter (ATP-binding protein) [K11631]
* ftsX (LIV_2416): Putative cell-division protein FtsX [K09811]
* ftsE (LIV_2417): Putative the cell-division ATP-binding protein FtsE [K09812]
* LIV_2724: Hypothetical membrane protein [K16919]
* LIV_2725: Putative ABC transporter, ATP-binding protein [K16921]
* LIV_0101: Putative ABC transporter, ATP-binding protein [K18889]
* LIV_1617: Putative ABC transporter (ATP-binding protein) [K18889]
* LIV_0100: Putative ABC transporter, ATP-binding protein [K18890]
* LIV_1616: Putative ABC transporter (ATP-binding protein) [K18890]
* LIV_2698: Putative ABC transporter (ATP-binding protein) [K18104; EC 7.6.2.2]
* LIV_2704: Putative ABC transporter, ATP-binding protein [K18891]
* LIV_2705: Putative ABC transporter, ATP-binding protein [K18892]
* LIV_0538: Putative ABC transporter, ATP-binding protein [K18887]
* LIV_0539: Putative ABC transporter, ATP-binding protein [K18888]
* cydD (LIV_2670): Putative ABC transporter (ATP-binding protein) required for expression of cytochrome BD [K16012]
* cydC (LIV_2671): Putative ABC transporter required for expression of cytochrome BD [K16013]
* LIV_0861: Putative ABC transporter ATP-binding protein (antibiotic resistance) [K18231]
